Riboflavin biosynthesis in Microbacterium bovistercoris

Class: Cofactor biosynthesis. Proteins placed by automatic annotation (unreviewed entries).

Sub-pathway: 2-hydroxy-3-oxobutyl phosphate from D-ribulose 5-phosphate
Step 1 of 1: 3,4-dihydroxy-2-butanone-4-phosphate synthase (EC 4.1.99.12); GTP cyclohydrolase II (EC 3.5.4.25). Genes: ribA (DY023_01540, A0A371NYR2)
  D-ribulose 5-phosphate = (2S)-2-hydroxy-3-oxobutyl phosphate + formate + H(+) [RHEA:18457]
  GTP + 4 H2O = 2,5-diamino-6-hydroxy-4-(5-phosphoribosylamino)-pyrimidine + formate + 2 phosphate + 3 H(+) [RHEA:23704]

Sub-pathway: 5-amino-6-(D-ribitylamino)uracil from GTP
Step 2 of 4: diaminohydroxyphosphoribosylaminopyrimidine deaminase (EC 3.5.4.26); 5-amino-6-(5-phosphoribosylamino)uracil reductase (EC 1.1.1.193). Genes: ribD (DY023_01530, A0A371NZL4)
  2,5-diamino-6-hydroxy-4-(5-phosphoribosylamino)-pyrimidine + H2O + H(+) = 5-amino-6-(5-phospho-D-ribosylamino)uracil + NH4(+) [RHEA:21868]
  5-amino-6-(5-phospho-D-ribitylamino)uracil + NADP(+) = 5-amino-6-(5-phospho-D-ribosylamino)uracil + NADPH + H(+) [RHEA:17845]

Sub-pathway: riboflavin from 2-hydroxy-3-oxobutyl phosphate and 5-amino-6-(D-ribitylamino)uracil
Step 1 of 2: 6,7-dimethyl-8-ribityllumazine synthase (EC 2.5.1.78). Genes: ribH (DY023_15050, A0A371NPY1), ribH (DY023_01545, A0A371NXW5)
  (2S)-2-hydroxy-3-oxobutyl phosphate + 5-amino-6-(D-ribitylamino)uracil = 6,7-dimethyl-8-(1-D-ribityl)lumazine + phosphate + 2 H2O + H(+) [RHEA:26152]
